Cobalamine/B12 biosynthesis in Salinirubellus salinus ZS-35-S2

Genome GCF_025231485.1 (Euryarchaeota); 12 of 24 orthologous groups present.

- CysG, Uroporphyrinogen-III C-methyltransferase (COG0007; EC 2.1.1.107): N0B31_RS18225 (WP_260593038.1, 264 aa)
  uroporphyrinogen III + 2 S-adenosyl-L-methionine = precorrin-2 + 2 S-adenosyl-L-homocysteine + H(+)
- CobL, Precorrin-6B methylase 2 (COG2242; EC 2.1.1.132): N0B31_RS11350 (WP_260591742.1, 281 aa), N0B31_RS19760 (WP_260593361.1, 281 aa)
  precorrin-6B + 2 S-adenosyl-L-methionine = precorrin-8X + 2 S-adenosyl-L-homocysteine + CO2 + 3 H(+)
- CobB, Cobyrinic acid a,c-diamide synthase (COG1797; EC 6.3.5.9;EC6.3.5.11): N0B31_RS11605 (WP_260591792.1, 432 aa)
  hydrogenobyrinate + 2 L-glutamine + 2 ATP + 2 H2O = hydrogenobyrinate a,c-diamide + 2 L-glutamate + 2 ADP + 2 phosphate + 2 H(+); cob(II)yrinate + 2 L-glutamine + 2 ATP + 2 H2O = cob(II)yrinate a,c diamide + 2 L-glutamate + 2 ADP + 2 phosphate + 2 H(+)
- BtuR, ATP:corrinoid adenosyltransferase (COG2109; EC 2.5.1.17): N0B31_RS11600 (WP_260591791.1, 234 aa)
  (1) 2 cob(II)alamin + reduced [electron-transfer flavoprotein] + 2 ATP = 2 adenosylcob(III)alamin + 2 triphosphate + oxidized [electron-transfer flavoprotein] + 3 H(+). (2) 2 cob(II)yrinate a,c diamide + reduced [electron-transfer flavoprotein] + 2 ATP = 2 adenosylcob(III)yrinate a,c-diamide + 2 triphosphate + oxidized [electron-transfer flavoprotein] + 3 H(+)
- PduO, Cob(II)alamin adenosyltransferase (COG2096; EC 2.5.1.17): N0B31_RS07680 (WP_260595283.1, 178 aa)
  (1) 2 cob(II)alamin + reduced [electron-transfer flavoprotein] + 2 ATP = 2 adenosylcob(III)alamin + 2 triphosphate + oxidized [electron-transfer flavoprotein] + 3 H(+). (2) 2 cob(II)yrinate a,c diamide + reduced [electron-transfer flavoprotein] + 2 ATP = 2 adenosylcob(III)yrinate a,c-diamide + 2 triphosphate + oxidized [electron-transfer flavoprotein] + 3 H(+)
- CobQ, Cobyric acid synthase (COG1492; EC 6.3.5.10): N0B31_RS11595 (WP_260591790.1, 505 aa)
  adenosylcob(III)yrinate a,c-diamide + 4 L-glutamine + 4 ATP + 4 H2O = adenosylcob(III)yrate + 4 L-glutamate + 4 ADP + 4 phosphate + 4 H(+)
- CbiB, Cobalamin biosynthesis protein CobD/CbiB (COG1270; EC 6.3.1.10): N0B31_RS11635 (WP_260591797.1, 301 aa)
  (1) (R)-1-aminopropan-2-yl phosphate + adenosylcob(III)yrate + ATP = adenosylcob(III)inamide phosphate + ADP + phosphate + H(+). (2) (R)-1-aminopropan-2-ol + adenosylcob(III)yrate + ATP = adenosylcob(III)inamide + ADP + phosphate + H(+)
- CobY, GTP:adenosylcobinamide-phosphate guanylyltransferase (COG2266; EC 2.7.7.62): N0B31_RS11625 (WP_260643978.1, 182 aa)
  adenosylcob(III)inamide phosphate + GTP + H(+) = adenosylcob(III)inamide-GDP + diphosphate
- CobS, Cobalamin synthase CobS (adenosylcobinamide-GDP ribazoletransferase) (COG0368; EC 2.7.8.26): N0B31_RS11630 (WP_260591796.1, 255 aa)
  (1) alpha-ribazole + adenosylcob(III)inamide-GDP = adenosylcob(III)alamin + GMP + H(+). (2) alpha-ribazole 5'-phosphate + adenosylcob(III)inamide-GDP = adenosylcob(III)alamin 5'-phosphate + GMP + H(+)
- SirB, Sirohydrochlorin ferrochelatase (COG2138; EC 4.99.1.3): N0B31_RS06640 (WP_260595079.1, 293 aa)
  (1) Co-sirohydrochlorin + 2 H(+) = sirohydrochlorin + Co(2+). (2) Co-precorrin-2 + 3 H(+) = precorrin-2 + Co(2+)
- CobT, NaMN:DMB phosphoribosyltransferase (COG2038; EC 2.4.2.21): N0B31_RS11620 (WP_260591795.1, 337 aa)
  5,6-dimethylbenzimidazole + nicotinate beta-D-ribonucleotide = alpha-ribazole 5'-phosphate + nicotinate + H(+)
- CbiZ, Adenosylcobinamide hydrolase (COG1865; EC 3.5.1.90): N0B31_RS11610 (WP_260591793.1, 235 aa)
  adenosylcob(III)inamide + H2O = (R)-1-aminopropan-2-ol + adenosylcob(III)yrate
Not found in this genome: CobF (COG2243), CobJ (COG1010), CobM (COG2875), CobK (COG2099), CobL (COG2241), CobH (COG2082), CobN (COG1429), CobT2 (COG4547), CobU (COG2087), CbiK (COG4822), CbiG (COG2073), CbiD (COG1903)
